Organism: Oryctolagus cuniculus. Proteins placed by automatic annotation (unreviewed entries).

Sub-pathway: tetrahydrobiopterin from 7,8-dihydroneopterin triphosphate
Step 1 of 3: 6-pyruvoyltetrahydropterin synthase (EC 4.2.3.12). Genes: PTS (G1SSW4)
  7,8-dihydroneopterin 3'-triphosphate = 6-pyruvoyl-5,6,7,8-tetrahydropterin + triphosphate + H(+) [RHEA:22048]

Not placed at a step:
Other members. Genes: PTS (A0A5F9DMT8)

Pathway: tetrahydrobiopterin biosynthesis (cofactor biosynthesis) in Oryctolagus cuniculus.
